Peptidoglycan biosynthesis in Mycolicibacterium vaccae ATCC 25954

Class: Cell wall biogenesis. Proteins placed by automatic annotation (unreviewed entries).

Member: D-alanine--D-alanine ligase (EC 6.3.2.4). Genes: ddl (MVAC_11817, K0UX01)
  2 D-alanine + ATP = D-alanyl-D-alanine + ADP + phosphate + H(+) [RHEA:11224]
Member: UDP-N-acetylmuramate dehydrogenase (EC 1.3.1.98). Genes: murB (MVAC_14643, K0V152)
  UDP-N-acetyl-alpha-D-muramate + NADP(+) = UDP-N-acetyl-3-O-(1-carboxyvinyl)-alpha-D-glucosamine + NADPH + H(+) [RHEA:12248]
Member: glutamate racemase (EC 5.1.1.3). Genes: murI (MVAC_18765, K0UKZ4)
  L-glutamate = D-glutamate [RHEA:12813]
Member: UDP-N-acetylmuramoyl-L-alanine--D-glutamate ligase (EC 6.3.2.9). Genes: murD (MVAC_13116, K0VDJ4)
  UDP-N-acetyl-alpha-D-muramoyl-L-alanine + D-glutamate + ATP = UDP-N-acetyl-alpha-D-muramoyl-L-alanyl-D-glutamate + ADP + phosphate + H(+) [RHEA:16429]
Member: UDP-N-acetylglucosamine 1-carboxyvinyltransferase (EC 2.5.1.7). Genes: murA (MVAC_07047, K0UWI4)
  phosphoenolpyruvate + UDP-N-acetyl-alpha-D-glucosamine = UDP-N-acetyl-3-O-(1-carboxyvinyl)-alpha-D-glucosamine + phosphate [RHEA:18681]
Member: UDP-N-acetylmuramate--L-alanine ligase (EC 6.3.2.8). Genes: murC (MVAC_13101, K0UQN1)
  UDP-N-acetyl-alpha-D-muramate + L-alanine + ATP = UDP-N-acetyl-alpha-D-muramoyl-L-alanine + ADP + phosphate + H(+) [RHEA:23372]
Member: UDP-N-acetylmuramoyl-L-alanyl-D-glutamate--2,6-diaminopimelate ligase (EC 6.3.2.13). Genes: murE (MVAC_13131, K0UPU4)
  UDP-N-acetyl-alpha-D-muramoyl-L-alanyl-D-glutamate + meso-2,6-diaminopimelate + ATP = UDP-N-acetyl-alpha-D-muramoyl-L-alanyl-gamma-D-glutamyl-meso-2,6-diaminopimelate + ADP + phosphate + H(+) [RHEA:23676]
Member: peptidoglycan glycosyltransferase (EC 2.4.99.28). Genes: MVAC_13111 (K0V2S0)
  [GlcNAc-(1->4)-Mur2Ac(oyl-L-Ala-gamma-D-Glu-L-Lys-D-Ala-D-Ala)](n)-di-trans,octa-cis-undecaprenyl diphosphate + beta-D-GlcNAc-(1->4)-Mur2Ac(oyl-L-Ala-gamma-D-Glu-L-Lys-D-Ala-D-Ala)-di-trans,octa-cis-undecaprenyl diphosphate = [GlcNAc-(1->4)-Mur2Ac(oyl-L-Ala-gamma-D-Glu-L-Lys-D-Ala-D-Ala)](n+1)-di-trans,octa-cis-undecaprenyl diphosphate + di-trans,octa-cis-undecaprenyl diphosphate + H(+) [RHEA:23708]
Member: UDP-N-acetylmuramoyl-tripeptide--D-alanyl-D-alanine ligase (EC 6.3.2.10). Genes: murF (MVAC_13126, K0UQN5)
  D-alanyl-D-alanine + UDP-N-acetyl-alpha-D-muramoyl-L-alanyl-gamma-D-glutamyl-meso-2,6-diaminopimelate + ATP = UDP-N-acetyl-alpha-D-muramoyl-L-alanyl-gamma-D-glutamyl-meso-2,6-diaminopimeloyl-D-alanyl-D-alanine + ADP + phosphate + H(+) [RHEA:28374]
Member: phospho-N-acetylmuramoyl-pentapeptide-transferase (EC 2.7.8.13). Genes: mraY (MVAC_13121, K0UVU0)
  UDP-N-acetyl-alpha-D-muramoyl-L-alanyl-gamma-D-glutamyl-meso-2,6-diaminopimeloyl-D-alanyl-D-alanine + di-trans,octa-cis-undecaprenyl phosphate = di-trans,octa-cis-undecaprenyl diphospho-N-acetyl-alpha-D-muramoyl-L-alanyl-D-glutamyl-meso-2,6-diaminopimeloyl-D-alanyl-D-alanine + UMP [RHEA:28386]
Member: undecaprenyldiphospho-muramoylpentapeptide beta-N-acetylglucosaminyltransferase (EC 2.4.1.227). Genes: murG (MVAC_13106, K0UPT8)
  di-trans,octa-cis-undecaprenyl diphospho-N-acetyl-alpha-D-muramoyl-L-alanyl-D-glutamyl-meso-2,6-diaminopimeloyl-D-alanyl-D-alanine + UDP-N-acetyl-alpha-D-glucosamine = di-trans,octa-cis-undecaprenyl diphospho-[N-acetyl-alpha-D-glucosaminyl-(1->4)]-N-acetyl-alpha-D-muramoyl-L-alanyl-D-glutamyl-meso-2,6-diaminopimeloyl-D-alanyl-D-alanine + UDP + H(+) [RHEA:31227]
Member: lipid II isoglutaminyl synthase (glutamine-hydrolyzing) (EC 6.3.5.13); glutaminase (EC 3.5.1.2). Genes: gatD (MVAC_16981, K0VAJ3)
  beta-D-GlcNAc-(1->4)-Mur2Ac(oyl-L-Ala-gamma-D-Glu-L-Lys-D-Ala-D-Ala)-di-trans,octa-cis-undecaprenyl diphosphate + L-glutamine + ATP + H2O = beta-D-GlcNAc-(1->4)-Mur2Ac(oyl-L-Ala-D-isoglutaminyl-L-Lys-D-Ala-D-Ala)-di-trans,octa-cis-undecaprenyl diphosphate + L-glutamate + ADP + phosphate + H(+) [RHEA:57928]
  L-glutamine + H2O = L-glutamate + NH4(+) [RHEA:15889]
Member: lipid II isoglutaminyl synthase (glutamine-hydrolyzing) (EC 6.3.5.13). Genes: murT (MVAC_16986, K0USS8)
  beta-D-GlcNAc-(1->4)-Mur2Ac(oyl-L-Ala-gamma-D-Glu-L-Lys-D-Ala-D-Ala)-di-trans,octa-cis-undecaprenyl diphosphate + L-glutamine + ATP + H2O = beta-D-GlcNAc-(1->4)-Mur2Ac(oyl-L-Ala-D-isoglutaminyl-L-Lys-D-Ala-D-Ala)-di-trans,octa-cis-undecaprenyl diphosphate + L-glutamate + ADP + phosphate + H(+) [RHEA:57928]
  beta-D-GlcNAc-(1->4)-Mur2Ac(oyl-L-Ala-gamma-D-Glu-L-Lys-D-Ala-D-Ala)-di-trans,octa-cis-undecaprenyl diphosphate + ATP = beta-D-GlcNAc-(1->4)-Mur2Ac(oyl-L-Ala-gamma-D-O-P-Glu-L-Lys-D-Ala-D-Ala)-di-trans,octa-cis-undecaprenyl diphosphate + ADP [RHEA:59488]
  beta-D-GlcNAc-(1->4)-Mur2Ac(oyl-L-Ala-gamma-D-O-P-Glu-L-Lys-D-Ala-D-Ala)-di-trans,octa-cis-undecaprenyl diphosphate + NH4(+) = beta-D-GlcNAc-(1->4)-Mur2Ac(oyl-L-Ala-D-isoglutaminyl-L-Lys-D-Ala-D-Ala)-di-trans,octa-cis-undecaprenyl diphosphate + phosphate + H(+) [RHEA:57932]
Other members. Genes: MVAC_14638 (K0UN50), MVAC_19863 (K0UPT6), MVAC_24196 (K0UST9), MVAC_01735 (K0VCZ7)
